# Polycyclic aromatic hydrocarbon degradation - Burkholderia plantarii ATCC 43733
KEGG pathway bpla00624
Organism: Burkholderia plantarii ATCC 43733 (Prokaryotes > Bacteria > Betaproteobacteria > Burkholderia)
The steps and any description are KEGG's general ones. This genome's genes are matched to them by orthology.
Class: Metabolism > Xenobiotics biodegradation and metabolism

[Reactions]
- Phthalate => cis-4,5-Dihydroxycyclohexa-1(6),2-diene-1,2-dicarboxylate. Phthalate + Oxygen + NADH + H+ <=> cis-4,5-Dihydroxycyclohexa-1(6),2-diene-1,2-dicarboxylate + NAD+ (R03630, EC 1.14.12.7). Catalysed by phthalate 4,5-dioxygenase: bpln_1p1370.
- 3,4-Dihydroxybenzoate => 3-Carboxy-cis,cis-muconate. 3,4-Dihydroxybenzoate + Oxygen <=> 3-Carboxy-cis,cis-muconate (R01631, EC 1.13.11.3). Catalysed by protocatechuate 3,4-dioxygenase, alpha subunit: bpln_2g14110; protocatechuate 3,4-dioxygenase, beta subunit: bpln_2g14120.
